Organism: Nocardia uniformis. Proteins placed by automatic annotation (unreviewed entries).

Sub-pathway: L-homocysteine from O-succinyl-L-homoserine
Step 1 of 1. Genes: metZ (HLB23_39775, A0A849CGT1)
  O-succinyl-L-homoserine + hydrogen sulfide = L-homocysteine + succinate [RHEA:27826]

Sub-pathway: L-homoserine from L-aspartate
Step 1 of 3: aspartate kinase (EC 2.7.2.4). Genes: HLB23_26120 (A0A849CAA7)
  L-aspartate + ATP = 4-phospho-L-aspartate + ADP [RHEA:23776]
Step 2 of 3: aspartate-semialdehyde dehydrogenase (EC 1.2.1.11). Genes: asd (HLB23_26125, A0A849CHU4)
  L-aspartate 4-semialdehyde + phosphate + NADP(+) = 4-phospho-L-aspartate + NADPH + H(+) [RHEA:24284]
Step 3 of 3: homoserine dehydrogenase (EC 1.1.1.3). Genes: HLB23_10825 (A0A849CBL5)
  L-homoserine + NAD(+) = L-aspartate 4-semialdehyde + NADH + H(+) [RHEA:15757]
  L-homoserine + NADP(+) = L-aspartate 4-semialdehyde + NADPH + H(+) [RHEA:15761]

Sub-pathway: L-methionine from L-homocysteine (MetE route)
Step 1 of 1: 5-methyltetrahydropteroyltriglutamate--homocysteine S-methyltransferase (EC 2.1.1.14). Genes: metE (HLB23_22785, A0A849C1Q6)
  5-methyltetrahydropteroyltri-L-glutamate + L-homocysteine = tetrahydropteroyltri-L-glutamate + L-methionine [RHEA:21196]

Sub-pathway: L-methionine from L-homocysteine (MetH route)
Step 1 of 1: methionine synthase (EC 2.1.1.13). Genes: metH (HLB23_05890, A0A849BTD1)
  (6S)-5-methyl-5,6,7,8-tetrahydrofolate + L-homocysteine = (6S)-5,6,7,8-tetrahydrofolate + L-methionine [RHEA:11172]

Sub-pathway: O-acetyl-L-homoserine from L-homoserine
Step 1 of 1: homoserine O-acetyltransferase (EC 2.3.1.31). Genes: metXA (HLB23_19395, A0A849C072)
  L-homoserine + acetyl-CoA = O-acetyl-L-homoserine + CoA [RHEA:13701]

Not placed at a step:
Other members. Genes: metE (HLB23_33990, A0A849CE54)

Pathway: L-methionine biosynthesis via de novo pathway (amino-acid biosynthesis) in Nocardia uniformis.
